Pathway: Tyrosine metabolism - Dyadobacter chenwenxiniae
KEGG pathway dcn00350
Organism: Dyadobacter chenwenxiniae (Prokaryotes > Bacteria > Bacteroidota > Dyadobacter)
Genes are placed on KEGG's reference pathway by orthology. The organism may not use every step.
Class: Metabolism > Amino acid metabolism

Reactions:
* L-Tyrosine <=> 3-(4-Hydroxyphenyl)pyruvate. L-Tyrosine + 2-Oxoglutarate <=> 3-(4-Hydroxyphenyl)pyruvate + L-Glutamate (R00734, EC 2.6.1.1, 2.6.1.9). Catalysed by aspartate aminotransferase: MUK70_23960; histidinol-phosphate aminotransferase: hisC (MUK70_07665), MUK70_29870.
* Succinate semialdehyde => Succinate. Succinate semialdehyde + NAD+ + H2O <=> Succinate + NADH + H+ (R00713, EC 1.2.1.16). Catalysed by succinate-semialdehyde dehydrogenase / glutarate-semialdehyde dehydrogenase: MUK70_11165.
* Succinate semialdehyde => Succinate. Succinate semialdehyde + NADP+ + H2O <=> Succinate + NADPH + H+ (R00714, EC 1.2.1.16, 1.2.1.79). Catalysed by succinate-semialdehyde dehydrogenase / glutarate-semialdehyde dehydrogenase: MUK70_11165.
